Organism: Saliniradius amylolyticus HMF8227, genome GCF_003143555.1 (Gammaproteobacteria); 1 of 15 orthologous groups of one pathway present.

- NuoL, Membrane H+-translocase/NADH:ubiquinone oxidoreductase subunit 5 (chain L)/Multisubunit Na+/H+ antiporter, MnhA subunit (COG1009; EC 7.1.1.2): HMF8227_RS04395 (WP_109339030.1, 930 aa), HMF8227_RS14935 (WP_162558625.1, 521 aa)
  a ubiquinone + NADH + 5 H(+)(in) = a ubiquinol + NAD(+) + 4 H(+)(out)
Not found in this genome: NuoB (COG0377), NuoD (COG0649), NuoK (COG0713), NuoA (COG0838), NuoJ (COG0839), NuoC (COG0852), NuoH (COG1005), NuoN (COG1007), NuoM (COG1008), NuoG (COG1034), NuoI (COG1143), NuoF (COG1894), NuoE (COG1905), NDUFA12 (COG3761)

Pathway or system: NADH dehydrogenase.
